Pathway: Parathyroid hormone synthesis, secretion and action - Dipodomys merriami (Merriam's kangaroo rat)
KEGG pathway dmer04928
Organism: Dipodomys merriami (Merriam's kangaroo rat) (Eukaryotes > Animals > Mammals > Rodents)
Projected from a reference pathway through KEGG orthologs, so not all of it need apply to this organism.
Only part of this genome's gene assignments is listed here.
Class: Organismal Systems > Endocrine system

Interactions and regulation (reference wiring, genes placed by orthology):
- Calcium cation activates Casr.
- Casr activates Gnai1/Gnai2/Gnai3 and Gna11/138837019 [GNAQ]/138807567 [GNA11].
- Gnai1/Gnai2/Gnai3 inhibits Adcy1 group (Adcy1, Adcy2, Adcy3, Adcy4, Adcy5, Adcy6, Adcy7, Adcy8).
- Adcy1 group activates 3',5'-Cyclic AMP.
- Gna11/138837019 [GNAQ]/138807567 [GNA11] activates Plcb2 group (Plcb2, Plcb1, Plcb4, 138806839 [PLCB], 138824260 [PLCB]).
- Plcb2 group activates D-myo-Inositol 1,4,5-trisphosphate.
- D-myo-Inositol 1,4,5-trisphosphate activates Itpr1/Itpr2/138816317 [ITPR1].
- Gcm1/Gcm2 induces expression of Pth/138833773 [PTH].
- Sp1 induces expression of Pth/138833773 [PTH].
- Fgf23 activates Fgfr1.
- Fgfr1 binds Kl.
- Calcitriol activates Vdr.
- Vdr represses expression of Pth/138833773 [PTH].
- The complex of Fgfr1 + Kl indirectly activates Mapk1/138841723 [ERK].
- Mapk1/138841723 [ERK] activates Sgk1 by phosphorylation.
- Mapk1/138841723 [ERK] indirectly inhibits Cyp27b1.
- Mapk1/138841723 [ERK] indirectly activates Cyp24a1.
- Sgk1 activates Wnk1 group (Wnk1, Wnk4, Wnk2, Wnk3, 138820397 [WNK]) and Nherf1 by phosphorylation.
- Wnk1 group activates Stk39/Oxsr1 by phosphorylation.
- Stk39/Oxsr1 activates Slc12a3 by phosphorylation.
- Calcium cation activates Prkca/Prkcb/Prkcg.
- Prkca/Prkcb/Prkcg activates Nherf1 by phosphorylation.
- Slc34a3 group (Slc34a3, Slc34a2, Slc34a1, 138840409 [SLC34A]) binds Nherf1.
- Pth/138833773 [PTH] activates Pth1r.
- Pth1r activates Arrb2/Arrb1, Gna11/138837019 [GNAQ]/138807567 [GNA11], Gna12/Gna13 and Gnai1/Gnai2/Gnai3.
- Plcb2 group activates Diacylglycerol.
- Diacylglycerol activates Prkca/Prkcb/Prkcg.
- Gna12/Gna13 activates Arhgef11/138813242 [ARHGEF1].
- Arrb2/Arrb1 activates Araf/Braf/138824822 [RAF1].
- Araf/Braf/138824822 [RAF1] activates Map2k1 by phosphorylation.
- Map2k1 activates Mapk1/138841723 [ERK] by phosphorylation.
- Gnai1/Gnai2/Gnai3 activates Mmp14 group (Mmp14, Mmp15, Mmp16, Mmp24).
- Mmp14 group activates Hbegf.
- Hbegf activates Egfr.
- Egfr indirectly activates Mapk1/138841723 [ERK].
- Pthlh activates Pth1r.
- 3',5'-Cyclic AMP activates Prkaca/Prkacb.
- Prkaca/Prkacb indirectly activates Cyp27b1.
- Prkaca/Prkacb indirectly inhibits Cyp24a1 and Mef2a/Mef2c.
- Prkaca/Prkacb activates Nherf1, Naca, Creb1 group (Creb1, Atf2, Creb3l1, Atf4, Creb5, Atf6b, 138813915 [CREB3], 138818604 [CREB3], 138828925 [CREB3]) and Runx2 by phosphorylation.
- Prkaca/Prkacb indirectly induces expression of Nr4a2.
- Nr4a2 induces expression of Fgf23.
- Mef2a/Mef2c induces expression of Sost.
- Creb1 group induces expression of Tnfsf11, Bcl2, Cdkn1a and Fos.
- The complex of Naca + Jund induces expression of Bglap.
- Fos binds Runx2.

Genes:
- Pld1 (138806484): phospholipase D1/2 [K01115; EC 3.1.4.4]
- Pld2 (138813290): phospholipase D1/2 [K01115; EC 3.1.4.4]
- Bcl2 (138831944): apoptosis regulator Bcl-2 [K02161]
- Prkca (138807392): classical protein kinase C alpha type [K02677; EC 2.7.11.13]
- Naca (138842214): nascent polypeptide-associated complex subunit alpha [K03626]
- Prkaca (138813751): protein kinase A [K04345; EC 2.7.11.11]
- Prkacb (138817048): protein kinase A [K04345; EC 2.7.11.11]
- Gna12 (138834761): guanine nucleotide-binding protein subunit alpha-12 [K04346]
- Egfr (138809444): epidermal growth factor receptor [K04361; EC 2.7.10.1]
- Fgfr1 (138823161): fibroblast growth factor receptor 1 [K04362; EC 2.7.10.1]
- Braf (138809860): B-Raf proto-oncogene serine/threonine-protein kinase [K04365; EC 2.7.11.1]
- 138824822: RAF proto-oncogene serine/threonine-protein kinase isoform X1 [K04366; EC 2.7.11.1]
- Map2k1 (138808865): mitogen-activated protein kinase kinase 1 [K04368; EC 2.7.12.2]
- Mapk1 (138808266): mitogen-activated protein kinase 1 [K04371; EC 2.7.11.24]
- 138841723: mitogen-activated protein kinase 3 [K04371; EC 2.7.11.24]
- Atf4 (138811766): cyclic AMP-dependent transcription factor ATF-4 [K04374]
- Fos (138832169): proto-oncogene protein c-fos [K04379]
- Arrb2 (138813283): beta-arrestin [K04439]
- Arrb1 (138836395): beta-arrestin [K04439]
- Jund (138817629): transcription factor jun-D [K04449]
- Atf2 (138825901): cyclic AMP-dependent transcription factor ATF-2 [K04450]
- Mef2c (138832901): MADS-box transcription enhancer factor 2C [K04454]
- Pth1r (138823994): parathyroid hormone receptor 1 [K04585]
- Casr (138832307): calcium-sensing receptor [K04612]
- Gnai1 (138809620): guanine nucleotide-binding protein G(i) subunit alpha [K04630]
- Gnai2 (138815926): guanine nucleotide-binding protein G(i) subunit alpha [K04630]
- Gnai3 (138816459): guanine nucleotide-binding protein G(i) subunit alpha [K04630]
- 138837019: guanine nucleotide-binding protein G(q) subunit alpha [K04634]
- 138807567: guanine nucleotide-binding protein subunit alpha-11 [K04635]
- Gna11 (138813917): guanine nucleotide-binding protein subunit alpha-11 [K04635]
- Gna13 (138807400): guanine nucleotide-binding protein subunit alpha-13 [K04639]
- Sp1 (138841228): transcription factor Sp1 [K04684]
- 138816317: inositol 1,4,5-triphosphate receptor type 1 [K04958]
- Itpr1 (138824767): inositol 1,4,5-triphosphate receptor type 1 [K04958]
- Itpr2 (138819987): inositol 1,4,5-triphosphate receptor type 2 [K04959]
- Pth (138825038): (RefSeq) parathyroid hormone [K05261]
- 138833773: parathyroid hormone-like [K05261]
- Tnfsf11 (138830316): (RefSeq) tumor necrosis factor ligand superfamily member 11 [K05473]
- 138806839: phosphatidylinositol phospholipase C, beta [K05858; EC 3.1.4.11]
- Plcb2 (138816201): phosphatidylinositol phospholipase C, beta [K05858; EC 3.1.4.11]
- Plcb1 (138816730): phosphatidylinositol phospholipase C, beta [K05858; EC 3.1.4.11]
- Plcb4 (138816731): phosphatidylinositol phospholipase C, beta [K05858; EC 3.1.4.11]
- 138824260: phosphatidylinositol phospholipase C, beta [K05858; EC 3.1.4.11]
- Creb1 (138824599): cyclic AMP-responsive element-binding protein 1 [K05870]
- Cdkn1a (138828122): cyclin-dependent kinase inhibitor 1A [K06625]
- Cyp24a1 (138805288): vitamin D3 24-hydroxylase [K07436; EC 1.14.15.16]
- Cyp27b1 (138803640): calcidiol 1-monooxygenase (25-hydroxyvitamin D3 1alpha-hydroxylase) [K07438; EC 1.14.15.18]
- Mmp14 (138828915): matrix metalloproteinase-14 (membrane-inserted) [K07763; EC 3.4.24.80]
- Mmp15 (138806940): matrix metalloproteinase-15 (membrane-inserted) [K07995; EC 3.4.24.-]
- Mmp16 (138805836): matrix metalloproteinase-16 (membrane-inserted) [K07996; EC 3.4.24.-]
- Mmp24 (138816920): matrix metalloproteinase-24 (membrane-inserted) [K08002; EC 3.4.24.-]
- Adcy1 (138822054): adenylate cyclase 1 [K08041; EC 4.6.1.1]
- Adcy2 (138841473): adenylate cyclase 2 [K08042; EC 4.6.1.1]
- Adcy3 (138829092): adenylate cyclase 3 [K08043; EC 4.6.1.1]
- Adcy4 (138829563): adenylate cyclase 4 [K08044; EC 4.6.1.1]
- Adcy5 (138832291): adenylate cyclase 5 [K08045; EC 4.6.1.1]
- Adcy6 (138840188): adenylate cyclase 6 [K08046; EC 4.6.1.1]
- Adcy7 (138820266): adenylate cyclase 7 [K08047; EC 4.6.1.1]
- Adcy8 (138806009): adenylate cyclase 8 [K08048; EC 4.6.1.1]
- Hbegf (138837306): heparin-binding EGF-like growth factor [K08523]
- Rxra (138822271): retinoid X receptor alpha [K08524]
- Rxrb (138828175): retinoid X receptor beta [K08525]
- Rxrg (138835703): retinoid X receptor gamma [K08526]
- Vdr (138840090): vitamin D3 receptor [K08539]
- Nr4a2 (138827464): nuclear receptor subfamily 4 group A member 2 [K08558]
- Stk39 (138826416): serine/threonine-protein kinase OSR1/STK39 [K08835; EC 2.7.11.1]
- Oxsr1 (138841648): serine/threonine-protein kinase OSR1/STK39 [K08835; EC 2.7.11.1]
- Araf (138840378): A-Raf proto-oncogene serine/threonine-protein kinase [K08845; EC 2.7.11.1]
- Wnk1 (138804523): WNK lysine deficient protein kinase [K08867; EC 2.7.11.1]
- 138820397: WNK lysine deficient protein kinase [K08867; EC 2.7.11.1]
- Wnk4 (138830970): WNK lysine deficient protein kinase [K08867; EC 2.7.11.1]
- Wnk2 (138834689): WNK lysine deficient protein kinase [K08867; EC 2.7.11.1]
- Wnk3 (138840315): WNK lysine deficient protein kinase [K08867; EC 2.7.11.1]
- Creb5 (138810039): cyclic AMP-responsive element-binding protein 5 [K09047]
- 138813915: cyclic AMP-responsive element-binding protein 3-like protein 3 isoform X1 [K09048]
- 138818604: cyclic AMP-responsive element-binding protein 3-like isoform X1 [K09048]
- 138828925: cyclic AMP-responsive element-binding protein 3-like isoform X1 [K09048]
- Creb3l1 (138833942): cyclic AMP-responsive element-binding protein 3-like protein 1 isoform X1 [K09048]
- Atf6b (138828211): cyclic AMP-dependent transcription factor ATF-6 beta [K09049]
- Mef2a (138842033): MADS-box transcription enhancer factor 2A [K09260]
- Runx2 (138828016): runt-related transcription factor 2 [K09278]
- 138813242: Rho guanine nucleotide exchange factor 1 [K12330]
- Arhgef11 (138805431): Rho guanine nucleotide exchange factor 11 [K12331]
- Pde4a (138813816): cAMP-specific phosphodiesterase 4 [K13293; EC 3.1.4.53]
- Pde4b (138829468): cAMP-specific phosphodiesterase 4 [K13293; EC 3.1.4.53]
- Pde4d (138840807): cAMP-specific phosphodiesterase 4 [K13293; EC 3.1.4.53]
- Sgk1 (138819308): serum/glucocorticoid-regulated kinase 1 [K13302; EC 2.7.11.1]
- Nherf1 (138807367): (RefSeq) Na(+)/H(+) exchange regulatory cofactor NHE-RF1 [K13365]
- Slc12a3 (138806915): (RefSeq) solute carrier family 12 member 3 isoform X1 [K14426]
- Slc34a3 (138816854): (RefSeq) sodium-dependent phosphate transport protein 2C isoform X1 [K14683]
- Slc34a2 (138821032): (RefSeq) sodium-dependent phosphate transport protein 2B isoform X1 [K14683]
- Slc34a1 (138837580): (RefSeq) sodium-dependent phosphate transport protein 2A isoform X1 [K14683]
- 138840409: sodium-dependent phosphate transport protein 2B-like [K14683]
- Kl (138814110): (RefSeq) klotho [K14756; EC 3.2.1.31]
- Sost (138830424): sclerostin [K16834]
- Prkcb (138815053): classical protein kinase C beta type [K19662; EC 2.7.11.13]
- Prkcg (138812658): classical protein kinase C gamma type [K19663; EC 2.7.11.13]
- Gcm1 (138823708): chorion-specific transcription factor GCM [K21598]
- Gcm2 (138827709): chorion-specific transcription factor GCM [K21598]
- Fgf23 (138816342): (RefSeq) fibroblast growth factor 23 [K22428]
- Pthlh (138836148): (RefSeq) parathyroid hormone-related protein [K22608]
- Bglap (138805406): osteocalcin [K22609]
